EMBL GEMs Williamsia herbipolensis ARP1: Valine, leucine, and isoleucine metabolism
Organism: Williamsia herbipolensis ARP1
14 reactions and 15 genes.
The model file names no subsystems; reactions are grouped by the subsystem or pathway that their identifiers have in BiGG, VMH, KEGG or MetaCyc, so a group may be only a fragment of its pathway.

- H+ + 2 Pyruvate → (S)-2-Acetolactate + CO2 in the cytosol. Acetolactate synthase (EC 2.2.1.6), encoded by WP_045823234.1 and WP_045823235.1.
- (R)-2,3-Dihydroxy-3-methylbutanoate → 3-Methyl-2-oxobutanoate + H2O in the cytosol. Dihydroxy-acid dehydratase (2,3-dihydroxy-3-methylbutanoate) (EC 4.2.1.9), encoded by WP_045822834.1 or WP_045823236.1 or WP_045823476.1.
- 3-Methyl-2-oxobutanoate + Acetyl-CoA + H2O → 3-Carboxy-3-hydroxy-4-methylpentanoate + CoA + H+ in the cytosol. 2-isopropylmalate synthase (EC 2.3.3.13), encoded by WP_045824693.1.
- 2-Isopropylmaleate + H2O ⇌ 3-Carboxy-3-hydroxy-4-methylpentanoate in the cytosol. 2-isopropylmalate hydratase (EC 4.2.1.33), encoded by WP_045823219.1 and WP_045823368.1.
- 2-Oxoglutarate + L-Valine ⇌ 3-Methyl-2-oxobutanoate + L-Glutamate in the cytosol. Valine transaminase (EC 2.6.1.6), encoded by WP_045823114.1.
- 2-Oxoglutarate + L-Isoleucine ⇌ (S)-3-Methyl-2-oxopentanoate + L-Glutamate in the cytosol. Isoleucine transaminase (EC 2.6.1.42), encoded by WP_045823114.1.
- 2-Oxoglutarate + L-Leucine ⇌ 4-Methyl-2-oxopentanoate + L-Glutamate in the cytosol. Leucine transaminase (EC 2.6.1.67), encoded by WP_045823114.1.
- 3-Carboxy-2-hydroxy-4-methylpentanoate + NAD+ → 3-Carboxy-4-methyl-2-oxopentanoate + H+ + NADH in the cytosol. 3-isopropylmalate dehydrogenase (EC 1.1.1.85), encoded by WP_045823230.1 or WP_045824413.1.
- 3-Carboxy-4-methyl-2-oxopentanoate + H+ → 4-Methyl-2-oxopentanoate + CO2 in the cytosol. 2-Oxo-4-methyl-3-carboxypentanoate decarboxylation (EC 1.1.1.85), encoded by WP_045824413.1 (can also be spontaneous).
- 3-Carboxy-2-hydroxy-4-methylpentanoate ⇌ 2-Isopropylmaleate + H2O in the cytosol. 3-isopropylmalate dehydratase (EC 4.2.1.33), encoded by WP_045823219.1 and WP_045823368.1.
- L-Threonine → 2-Oxobutanoate + Ammonium in the cytosol. L-threonine deaminase (EC 4.3.1.19), encoded by WP_045822037.1 or WP_045824218.1 or WP_082080247.1.
- 2-Oxobutanoate + H+ + Pyruvate → (S)-2-Aceto-2-hydroxybutanoate + CO2 in the cytosol. 2-aceto-2-hydroxybutanoate synthase (EC 2.2.1.6), no gene assigned.
- (S)-2-Aceto-2-hydroxybutanoate + H+ + NADPH ⇌ (R)-2,3-Dihydroxy-3-methylpentanoate + NADP+ in the cytosol. Ketol-acid reductoisomerase (2-Acetolactate) (EC 1.1.1.86), encoded by WP_045823233.1.
- (R)-2,3-Dihydroxy-3-methylpentanoate → (S)-3-Methyl-2-oxopentanoate + H2O in the cytosol. Dihydroxy-acid dehydratase (2,3-dihydroxy-3-methylpentanoate) (EC 4.2.1.9), encoded by WP_045823236.1 or WP_045823476.1.

Genes: WP_045823234.1, WP_045823235.1, WP_045822834.1, WP_045823236.1, WP_045823476.1, WP_045823114.1, WP_045823230.1, WP_045824413.1, WP_045823219.1, WP_045823368.1, WP_045824693.1, WP_045823233.1, WP_045822037.1, WP_045824218.1, WP_082080247.1